Organism: Candidatus Macondimonas diazotrophica. Proteins placed by automatic annotation (unreviewed entries).

Sub-pathway: dimethylallyl diphosphate from (2E)-4-hydroxy-3-methylbutenyl diphosphate
Step 1 of 1: 4-hydroxy-3-methylbut-2-enyl diphosphate reductase (EC 1.17.7.4). Genes: ispH (E4680_04535, A0A4Z0FCQ1)
  dimethylallyl diphosphate + 2 oxidized [2Fe-2S]-[ferredoxin] + H2O = (2E)-4-hydroxy-3-methylbut-2-enyl diphosphate + 2 reduced [2Fe-2S]-[ferredoxin] + 2 H(+) [RHEA:24825]
  isopentenyl diphosphate + 2 oxidized [2Fe-2S]-[ferredoxin] + H2O = (2E)-4-hydroxy-3-methylbut-2-enyl diphosphate + 2 reduced [2Fe-2S]-[ferredoxin] + 2 H(+) [RHEA:24488]

Pathway: dimethylallyl diphosphate biosynthesis (isoprenoid biosynthesis) in Candidatus Macondimonas diazotrophica.
